# Cell cycle organisation > cytokinesis > phragmoplast microtubule organization > Kinesin-12-regulating protein kinase (TIO)

Organism: Zoysia japonica ssp. nagirizaki
Source: MapMan bin assignment (PLAZA 5.0)

Genes assigned to this bin (1):
- Zjn_sc00044.1.g05270.1.sm.mkhc

Identifier: 13.4.3.2
Parent bin: Cell cycle organisation > cytokinesis > phragmoplast microtubule organization
